superpathway of L-asparagine biosynthesis

Organism: Oryza rufipogon
Source: OrufipogonCyc enzyme list, placed on PMN pathways by enzyme name (computationally predicted pathway/genome database)
The source copy stores no step order; order and directions below are inferred from shared metabolites.

Reaction steps:
[L-asparagine biosynthesis II]
1. ATP + L-aspartate + ammonium => diphosphate + AMP + L-asparagine + H+ (EC 6.3.1.1; ASNSYNA-RXN)
   enzyme: asparagine synthetase, encoded by ORUFI06G10610, ORUFI12G18450, ORUFI03G14190
[L-asparagine biosynthesis I]
2. ATP + L-aspartate + L-glutamine + H2O => AMP + diphosphate + L-asparagine + L-glutamate + H+ (EC 6.3.5.4; ASNSYNB-RXN)
   enzyme: L-aspartate:L-glutamine amido-ligase (AMP-forming), encoded by ORUFI06G10610, ORUFI12G18450, ORUFI03G14190

Genes (3): ORUFI06G10610, ORUFI12G18450, ORUFI03G14190

Identifier: PWY0-1325
Pathway class: L-asparagine Biosynthesis
Sub-pathways: L-asparagine biosynthesis II; L-asparagine biosynthesis I
Evidence in the reference record: computational

Summary (from the reference record of this pathway):
L-asparagine is synthesized in Escherichia coli from L-aspartate by either of two reactions, utilizing either L-glutamine or ammonia as the amino group donor. Both reactions are ATP driven and yield AMP and pyrophosphate.

The first reaction is catalyzed only by asparagine synthetase B, while the second reaction is catalyzed by both asparagine synthetase A and asparagine synthetase B,

Null mutations in both encoding genes, asnA and asnB, result in asparagine auxotrophy, as does a null mutation only in asnB under conditions of ammonia-limited growth. A null mutation only in asnA has no observable phenotype.

The only known role of asparagine in the metabolism of Escherichia coli is as a constituent of protein.

Review: Reitzer, L. (2004) "Biosynthesis of Glutamate, Aspartate, Asparagine, L-Alanine, and D-Alanine." EcoSal 3.6.1.3 [ECOSAL].
